Organism: Allium sativum
Source: MapMan bin assignment (PLAZA 5.0)

Genes assigned to this bin (13):
Asa0G04391, Asa0G05940, Asa1G00202, Asa1G01867, Asa2G02237, Asa2G05215, Asa4G00383, Asa4G03333, Asa5G04258, Asa7G00747, Asa7G01587, Asa7G03132, Asa7G05706

MapMan bin: RNA biosynthesis > transcriptional regulation > MYB  transcription factor superfamily > transcription factor (REVEILLE)
Identifier: 15.5.2.4
Parent bin: RNA biosynthesis > transcriptional regulation > MYB  transcription factor superfamily
